# MIRBASE_MIR530

Organism: Gossypium raimondii
Source: PlantGSEA

Predicted targets of miR530

Genes (30):
Gorai.001G082000 Gorai.003G109400 Gorai.004G258400 Gorai.009G160500 Gorai.004G222800 Gorai.007G275300 Gorai.008G234500 Gorai.002G243400 Gorai.007G250100 Gorai.010G069700 Gorai.010G019600 Gorai.004G217400 Gorai.008G169500 Gorai.009G034000 Gorai.009G119000 Gorai.004G226700 Gorai.005G119600 Gorai.010G046700 Gorai.003G086100 Gorai.005G197100 Gorai.004G078400 Gorai.001G098400 Gorai.005G135200 Gorai.006G033900 Gorai.009G115500
Gorai.010G069100 Gorai.013G014500 Gorai.011G022700 Gorai.006G173300 Gorai.009G131500
